Organism: Chlorobium limicola. Proteins placed by automatic annotation (unreviewed entries).

Member: aconitate hydratase (EC 4.2.1.3); 2-methylisocitrate dehydratase (EC 4.2.1.99). Genes: ASB62_09570 (A0A101J4X9)
  citrate = D-threo-isocitrate [RHEA:10336]
  (2S,3R)-3-hydroxybutane-1,2,3-tricarboxylate = 2-methyl-cis-aconitate + H2O [RHEA:17941]

Pathway: propanoate degradation (organic acid metabolism) in Chlorobium limicola.
